A KEGG organism pathway
Organism: Octadecabacter temperatus (Prokaryotes > Bacteria > Alphaproteobacteria > Octadecabacter)
The steps and any description are KEGG's general ones. This genome's genes are matched to them by orthology.

## Reactions
  UDP-N-acetyl-alpha-D-glucosamine => UDP-N-acetyl-3-(1-carboxyvinyl)-D-glucosamine. Phosphoenolpyruvate + UDP-N-acetyl-alpha-D-glucosamine <=> UDP-N-acetyl-3-(1-carboxyvinyl)-D-glucosamine + Orthophosphate (R00660, EC 2.5.1.7). Catalysed by UDP-N-acetylglucosamine 1-carboxyvinyltransferase: murA (OSB_03830).
  UDP-N-acetyl-3-(1-carboxyvinyl)-D-glucosamine => UDP-N-acetylmuramate. UDP-N-acetylmuramate + NAD+ <=> UDP-N-acetyl-3-(1-carboxyvinyl)-D-glucosamine + NADH + H+ (R03191, EC 1.3.1.98). Catalysed by UDP-N-acetylmuramate dehydrogenase: murB (OSB_11080).
  UDP-N-acetylmuramate => UDP-N-acetylmuramoyl-L-alanine. ATP + UDP-N-acetylmuramate + L-Alanine <=> ADP + Orthophosphate + UDP-N-acetylmuramoyl-L-alanine (R03193, EC 6.3.2.8). Catalysed by UDP-N-acetylmuramate--alanine ligase: murC (OSB_11040).
  UDP-N-acetylmuramoyl-L-alanine => UDP-N-acetylmuramoyl-L-alanyl-D-glutamate. ATP + UDP-N-acetylmuramoyl-L-alanine + D-Glutamate <=> ADP + Orthophosphate + UDP-N-acetylmuramoyl-L-alanyl-D-glutamate (R02783, EC 6.3.2.9). Catalysed by UDP-N-acetylmuramoylalanine--D-glutamate ligase: murD (OSB_10990).
  UDP-N-acetylmuramoyl-L-alanyl-gamma-D-glutamyl-L-lysine + D-Alanyl-D-alanine => UDPMurNAc(oyl-L-Ala-D-gamma-Glu-L-Lys-D-Ala-D-Ala). ATP + UDP-N-acetylmuramoyl-L-alanyl-gamma-D-glutamyl-L-lysine + D-Alanyl-D-alanine <=> ADP + Orthophosphate + UDPMurNAc(oyl-L-Ala-D-gamma-Glu-L-Lys-D-Ala-D-Ala) (R04573, EC 6.3.2.10). Catalysed by UDP-N-acetylmuramoyl-tripeptide--D-alanyl-D-alanine ligase: murF (OSB_10960).
  UDPMurNAc(oyl-L-Ala-D-gamma-Glu-L-Lys-D-Ala-D-Ala) + di-trans,poly-cis-Undecaprenyl phosphate => MurAc(oyl-L-Ala-D-gamma-Glu-L-Lys-D-Ala-D-Ala)-diphospho-undecaprenol. UDPMurNAc(oyl-L-Ala-D-gamma-Glu-L-Lys-D-Ala-D-Ala) + di-trans,poly-cis-Undecaprenyl phosphate <=> UMP + MurAc(oyl-L-Ala-D-gamma-Glu-L-Lys-D-Ala-D-Ala)-diphospho-undecaprenol (R05629, EC 2.7.8.13). Catalysed by phospho-N-acetylmuramoyl-pentapeptide-transferase: mraY (OSB_10970).
  MurAc(oyl-L-Ala-D-gamma-Glu-L-Lys-D-Ala-D-Ala)-diphospho-undecaprenol => Undecaprenyl-diphospho-N-acetylmuramoyl-(N-acetylglucosamine)-L-alanyl-gamma-D-glutamyl-L-lysyl-D-alanyl-D-alanine. MurAc(oyl-L-Ala-D-gamma-Glu-L-Lys-D-Ala-D-Ala)-diphospho-undecaprenol + UDP-N-acetyl-alpha-D-glucosamine <=> Undecaprenyl-diphospho-N-acetylmuramoyl-(N-acetylglucosamine)-L-alanyl-gamma-D-glutamyl-L-lysyl-D-alanyl-D-alanine + UDP (R05662, EC 2.4.1.227). Catalysed by UDP-N-acetylglucosamine--N-acetylmuramyl-(pentapeptide) pyrophosphoryl-undecaprenol N-acetylglucosamine transferase: murG (OSB_11030).
  UDP-N-acetylmuramoyl-L-alanyl-D-glutamate => UDP-N-acetylmuramoyl-L-alanyl-gamma-D-glutamyl-meso-2,6-diaminopimelate. ATP + UDP-N-acetylmuramoyl-L-alanyl-D-glutamate + meso-2,6-Diaminoheptanedioate <=> ADP + Orthophosphate + UDP-N-acetylmuramoyl-L-alanyl-gamma-D-glutamyl-meso-2,6-diaminopimelate (R02788, EC 6.3.2.13). Catalysed by UDP-N-acetylmuramoyl-L-alanyl-D-glutamate--2,6-diaminopimelate ligase: murE (OSB_10950).
  UDP-N-acetylmuramoyl-L-alanyl-gamma-D-glutamyl-meso-2,6-diaminopimelate + D-Alanyl-D-alanine => UDP-N-acetylmuramoyl-L-alanyl-D-glutamyl-6-carboxy-L-lysyl-D-alanyl-D-alanine. ATP + UDP-N-acetylmuramoyl-L-alanyl-gamma-D-glutamyl-meso-2,6-diaminopimelate + D-Alanyl-D-alanine <=> ADP + Orthophosphate + UDP-N-acetylmuramoyl-L-alanyl-D-glutamyl-6-carboxy-L-lysyl-D-alanyl-D-alanine (R04617, EC 6.3.2.10). Catalysed by UDP-N-acetylmuramoyl-tripeptide--D-alanyl-D-alanine ligase: murF.
  UDP-N-acetylmuramoyl-L-alanyl-D-glutamyl-6-carboxy-L-lysyl-D-alanyl-D-alanine + di-trans,poly-cis-Undecaprenyl phosphate => Undecaprenyl-diphospho-N-acetylmuramoyl-L-alanyl-D-glutamyl-meso-2,6-diaminopimeloyl-D-alanyl-D-alanine. UDP-N-acetylmuramoyl-L-alanyl-D-glutamyl-6-carboxy-L-lysyl-D-alanyl-D-alanine + di-trans,poly-cis-Undecaprenyl phosphate <=> UMP + Undecaprenyl-diphospho-N-acetylmuramoyl-L-alanyl-D-glutamyl-meso-2,6-diaminopimeloyl-D-alanyl-D-alanine (R05630, EC 2.7.8.13). Catalysed by phospho-N-acetylmuramoyl-pentapeptide-transferase: mraY.
  Undecaprenyl-diphospho-N-acetylmuramoyl-L-alanyl-D-glutamyl-meso-2,6-diaminopimeloyl-D-alanyl-D-alanine => Undecaprenyl-diphospho-N-acetylmuramoyl-(N-acetylglucosamine)-L-alanyl-D-glutamyl-meso-2,6-diaminopimeloyl-D-alanyl-D-alanine. Undecaprenyl-diphospho-N-acetylmuramoyl-L-alanyl-D-glutamyl-meso-2,6-diaminopimeloyl-D-alanyl-D-alanine + UDP-N-acetyl-alpha-D-glucosamine <=> Undecaprenyl-diphospho-N-acetylmuramoyl-(N-acetylglucosamine)-L-alanyl-D-glutamyl-meso-2,6-diaminopimeloyl-D-alanyl-D-alanine + UDP (R05032, EC 2.4.1.227). Catalysed by UDP-N-acetylglucosamine--N-acetylmuramyl-(pentapeptide) pyrophosphoryl-undecaprenol N-acetylglucosamine transferase: murG.
  UDP-N-acetyl-3-(1-carboxyvinyl)-D-glucosamine => UDP-N-acetylmuramate. UDP-N-acetylmuramate + NADP+ <=> UDP-N-acetyl-3-(1-carboxyvinyl)-D-glucosamine + NADPH + H+ (R03192, EC 1.3.1.98). Catalysed by UDP-N-acetylmuramate dehydrogenase: murB.
  D-Alanine <=> D-Alanyl-D-alanine. ATP + 2 D-Alanine <=> ADP + Orthophosphate + D-Alanyl-D-alanine (R01150, EC 6.3.2.4). Catalysed by D-alanine-D-alanine ligase: ddlB (OSB_11090).
  trans,trans-Farnesyl diphosphate => di-trans,poly-cis-Undecaprenyl diphosphate. trans,trans-Farnesyl diphosphate + 8 Isopentenyl diphosphate <=> di-trans,poly-cis-Undecaprenyl diphosphate + 8 Diphosphate (R06447, EC 2.5.1.31). Catalysed by undecaprenyl diphosphate synthase: ispU (OSB_13860).
  di-trans,poly-cis-Undecaprenyl diphosphate => di-trans,poly-cis-Undecaprenyl phosphate. di-trans,poly-cis-Undecaprenyl diphosphate + H2O <=> di-trans,poly-cis-Undecaprenyl phosphate + Orthophosphate (R05627, EC 3.6.1.27). Catalysed by undecaprenyl-diphosphatase: uppP (OSB_31340).

## Other genes on the map
  pbpG_2 (OSB_31290): Penicillin-binding protein 2D [K03814; EC 2.4.99.28]
  mrcA_1 (OSB_17210): Penicillin-binding protein 1A [K05366; EC 2.4.99.28, 3.4.16.4]
  ftsW (OSB_11020): Lipid II flippase FtsW [K03588; EC 2.4.99.28]
  mrdB (OSB_25990): Rod shape-determining protein RodA [K05837; EC 2.4.99.28]
  spoVD (OSB_25980): Stage V sporulation protein D [K05515; EC 3.4.16.4]
  ftsI (OSB_10940): Peptidoglycan synthase FtsI [K03587; EC 3.4.16.4]
  dacD (OSB_21790): D-alanyl-D-alanine carboxypeptidase DacD precursor [K07258; EC 3.4.16.4]
  dacF (OSB_28250): D-alanyl-D-alanine carboxypeptidase DacF precursor [K07258; EC 3.4.16.4]
  dacC (OSB_25690): D-alanyl-D-alanine carboxypeptidase DacC precursor [K07259; EC 3.4.16.4, 3.4.21.-]
  mrcA_2 (OSB_19020): Penicillin-binding protein 1A [K04478; EC 2.4.99.28]

This pathway is Peptidoglycan biosynthesis - Octadecabacter temperatus.
KEGG pathway otm00550
Class: Metabolism > Glycan biosynthesis and metabolism

Peptidoglycan is a macromolecule made of long aminosugar strands cross-linked by short peptides. It forms the cell wall in bacteria surrounding the cytoplasmic membrane. The glycan strands are typically comprised of repeating N-acetylglucosamine (GlcNAc) and N-acetylmuramic acid (MurNAc) disaccharides. Each MurNAc is linked to a peptide of three to five amino acid residues. Disaccharide subunits are first assembled on the cytoplasmic side of the bacterial membrane on a polyisoprenoid anchor (lipid I and II). Polymerization of disaccharide subunits by transglycosylases and cross-linking of glycan strands by transpeptidases occur on the other side of the membrane. Bacterial cell wall biosynthesis inhibitors form a major class of antibiotics.
